Urea degradation in Virgisporangium aurantiacum

Class: Nitrogen metabolism. Proteins placed by automatic annotation (unreviewed entries).

Sub-pathway: CO(2) and NH(3) from urea (urease route)
Step 1 of 1: urease (EC 3.5.1.5). Genes: ureC (Vau01_057040, A0A8J3Z895), ureA (Vau01_057010, A0A8J3ZAE9)
  urea + 2 H2O + H(+) = hydrogencarbonate + 2 NH4(+) [RHEA:20557]
